chlorophyll cycle

Organism: Musa acuminata
Source: BananaCyc enzyme list, placed on PMN pathways by enzyme name (computationally predicted pathway/genome database)

Identifier: PWY-5068
Synonyms: chlorophyll b biosynthesis
Pathway class: Chlorophyll a Biosynthesis
Linked pathways: chlorophyll a -> chlorophyll a degradation I; phytyl diphosphate -> phytyl diphosphate biosynthesis; chlorophyllide a -> 3,8-divinyl-chlorophyllide a biosynthesis I (aerobic, light-dependent)
Evidence in the reference record: computational
References: PMID 9770552

Summary (from the reference record of this pathway):
General Information: Chlorophyll a (Chla) and chlorophyll b (Chlb) are the light harvesting pigments that function to capture photons and transfer them to the reaction centers. Chla and Chlb share the same structure except for the side chain at C-7 which is a methyl group in Chla and a formyl group in Chlb. Whereas the biosynthesis of Chla has been widely reported (see chlorophyll a biosynthesis I and chlorophyll a biosynthesis II), that of Chlb has been more elusive. Although it has long been known that Chla appears before Chlb when chlorophyll synthesis begins, little was known of the formation of the formyl group of Chlb. The discovery of the chlorophyllide a oxidase (CAO) showed that this enzyme was sufficient for the transition of a- to b-type chlorophyll pigments [PMID 10758481, 10468639]. The subsequent reduction of Chlb, back to Chla (and its hydrolysis to chlorophyllide a) suggested the existence of a cyclic pathway for chlorophylls interconversion [PMID 8576141, 16228557].

Steps:
1. chlorophyllide b + phytyl diphosphate + 2 H+ => chlorophyll b + diphosphate (EC 2.5.1.62; RXN-7674)
   no enzyme is linked to this step in the database
   follows step 7
2. chlorophyll b + NAD(P)H => 71-hydroxychlorophyll a + NAD(P)+ (EC 1.1.1.294; RXN-7678)
   enzyme: chlorophyll b reductase, encoded by MA10_G26330, MA02_G04990, MA07_G10650
3. 71-hydroxychlorophyll a + 2 reduced ferredoxin [iron-sulfur] cluster + 2 H+ => chlorophyll a + 2 oxidized ferredoxin [iron-sulfur] cluster + H2O (EC 1.17.7.2; RXN-7679)
   enzyme: 71-hydroxychlorophyll a reductase, encoded by MA04_G16620
4. chlorophyll a + diphosphate => chlorophyllide a + phytyl diphosphate + H+ (EC 2.5.1.62; RXN1F-66)
   enzyme: chlorophyll synthetase, encoded by MA10_G13280
5. chlorophyllide a + dioxygen + NADPH + H+ => 71-hydroxychlorophyllide a + H2O + NADP+ (EC 1.13.12.14; RXN-7676)
   enzyme: Chlorophyllide a oxygenase, encoded by MA06_G20190, MA06_G27370
6. 71-hydroxychlorophyllide a + dioxygen + NADPH + H+ => 71-dihydroxychlorophyllide a + H2O + NADP+ (EC 1.13.12.14; RXN-7677)
   enzyme: 71-hydroxychlorophyllide a monooxygenase, encoded by MA06_G20190, MA06_G27370
7. 71-dihydroxychlorophyllide a => chlorophyllide b + H2O (RXN-18400; spontaneous)

Genes (7): MA10_G26330, MA02_G04990, MA07_G10650, MA04_G16620, MA10_G13280, MA06_G20190, MA06_G27370
